Organism: Vreelandella azerica. Proteins placed by automatic annotation (unreviewed entries).

Sub-pathway: FAD from FMN
Step 1 of 1: FAD synthase (EC 2.7.7.2); riboflavin kinase (EC 2.7.1.26). Genes: ribF (HLB35_08440, A0A7Y3TXH7)
  FMN + ATP + H(+) = FAD + diphosphate [RHEA:17237]
  riboflavin + ATP = FMN + ADP + H(+) [RHEA:14357]

Pathway: FAD biosynthesis (cofactor biosynthesis) in Vreelandella azerica.
